# Lipid metabolism > glycerolipid biosynthesis > cardiolipin

Organism: Arabidopsis thaliana
Source: MapMan bin assignment (PLAZA 5.0)

Lipid metabolism > glycerolipid biosynthesis > cardiolipin > cardiolipin synthase (1):
- CLS (cardiolipin synthase)

Lipid metabolism > glycerolipid biosynthesis > cardiolipin > cardiolipin deacylase (1):
AT4G24160

Identifier: 5.2.8
Parent bin: Lipid metabolism > glycerolipid biosynthesis
Child terms with annotated genes: Lipid metabolism > glycerolipid biosynthesis > cardiolipin > cardiolipin synthase (1); Lipid metabolism > glycerolipid biosynthesis > cardiolipin > cardiolipin deacylase (1)
